# Butanoate metabolism - Aliarcobacter thereius
KEGG pathway athr00650
Organism: Aliarcobacter thereius (Prokaryotes > Bacteria > Campylobacterota > Aliarcobacter)
Projected from a reference pathway through KEGG orthologs, so not all of it need apply to this organism.
Class: Metabolism > Carbohydrate metabolism

Reactions:
  Succinate <=> Fumarate. Quinone + Succinate <=> Hydroquinone + Fumarate (R02164, EC 1.3.5.1). Catalysed by succinate dehydrogenase flavoprotein subunit: frdA (ATH_1703); succinate dehydrogenase iron-sulfur subunit: frdB (ATH_1702); succinate dehydrogenase subunit C: frdC (ATH_1704).
  Pyruvate => (S)-2-Acetolactate. (S)-2-Acetolactate + CO2 <=> 2 Pyruvate (R00226, EC 2.2.1.6). Catalysed by acetolactate synthase I/II/III large subunit: ilvI (ATH_0879), als (ATH_1922); acetolactate synthase I/III small subunit: ilvH (ATH_0880).
  Pyruvate => Acetyl-CoA. 2 Reduced ferredoxin + Acetyl-CoA + CO2 + 2 H+ <=> 2 Oxidized ferredoxin + Pyruvate + CoA (R01196, EC 1.2.7.11). Catalysed by 2-oxoglutarate/2-oxoacid ferredoxin oxidoreductase subunit alpha: oorA (ATH_1078); 2-oxoglutarate/2-oxoacid ferredoxin oxidoreductase subunit beta: oorB (ATH_1079).
  Glutaconyl-1-CoA => Crotonoyl-CoA. Glutaconyl-1-CoA <=> Crotonoyl-CoA + CO2 (R03028, EC 1.3.8.6, 7.2.4.5). Catalysed by glutaconyl-CoA/methylmalonyl-CoA decarboxylase subunit gamma: ATH_0192.
